# Arginine biosynthesis - Methylocapsa polymorpha
KEGG pathway mpol00220
Organism: Methylocapsa polymorpha (Prokaryotes > Bacteria > Alphaproteobacteria > Methylocapsa)
Projected from a reference pathway through KEGG orthologs, so not all of it need apply to this organism.
Class: Metabolism > Amino acid metabolism

Ornithine biosynthesis, glutamate => ornithine (module M00028, complete in this genome)
Step 1: L-Glutamate => N-Acetyl-L-glutamate. Acetyl-CoA + L-Glutamate <=> CoA + N-Acetyl-L-glutamate (R00259, EC 2.3.1.1). Catalysed by glutamate N-acetyltransferase / amino-acid N-acetyltransferase: argJ (RZS28_08740).
Step 2: N-Acetyl-L-glutamate => N-Acetyl-L-glutamate 5-phosphate. ATP + N-Acetyl-L-glutamate <=> ADP + N-Acetyl-L-glutamate 5-phosphate (R02649, EC 2.7.2.8). Catalysed by acetylglutamate kinase: argB (RZS28_13570).
Step 3: N-Acetyl-L-glutamate 5-phosphate => N-Acetyl-L-glutamate 5-semialdehyde. N-Acetyl-L-glutamate 5-semialdehyde + Orthophosphate + NADP+ <=> N-Acetyl-L-glutamate 5-phosphate + NADPH + H+ (R03443, EC 1.2.1.38). Catalysed by N-acetyl-gamma-glutamyl-phosphate reductase: argC (RZS28_14350).
Step 4: N-Acetyl-L-glutamate 5-semialdehyde => N-Acetylornithine. N-Acetylornithine + 2-Oxoglutarate <=> N-Acetyl-L-glutamate 5-semialdehyde + L-Glutamate (R02283, EC 2.6.1.11). Catalysed by acetylornithine/N-succinyldiaminopimelate aminotransferase: RZS28_02665.
Step 5: N-Acetylornithine => L-Ornithine. N-Acetylornithine + H2O <=> Acetate + L-Ornithine (R00669, EC 3.5.1.16). Catalysed by acetylornithine deacetylase: argE (RZS28_14865). Alternatively: N-Acetylornithine + L-Glutamate <=> L-Ornithine + N-Acetyl-L-glutamate (R02282, EC 2.3.1.35). Catalysed by glutamate N-acetyltransferase / amino-acid N-acetyltransferase: argJ.

Ornithine-ammonia cycle (module M00978, complete in this genome)
Step 1: Ammonia => L-Glutamine. ATP + L-Glutamate + Ammonia <=> ADP + Orthophosphate + L-Glutamine (R00253, EC 6.3.1.2). Catalysed by glutamine synthetase: glnA (RZS28_17600).
Step 2: L-Glutamine => Carbamoyl phosphate. 2 ATP + L-Glutamine + HCO3- + H2O <=> 2 ADP + Orthophosphate + L-Glutamate + Carbamoyl phosphate (R00575, EC 6.3.5.5). Catalysed by carbamoyl-phosphate synthase large subunit: carB (RZS28_04080); carbamoyl-phosphate synthase small subunit: carA (RZS28_13635).
Step 3: Carbamoyl phosphate => L-Citrulline. Carbamoyl phosphate + L-Ornithine <=> Orthophosphate + L-Citrulline (R01398, EC 2.1.3.3). Catalysed by ornithine carbamoyltransferase: argF (RZS28_02660).
Step 4: L-Citrulline => N-(L-Arginino)succinate. ATP + L-Citrulline + L-Aspartate <=> AMP + Diphosphate + N-(L-Arginino)succinate (R01954, EC 6.3.4.5). Catalysed by argininosuccinate synthase: RZS28_03210.
Step 5: N-(L-Arginino)succinate => L-Arginine. N-(L-Arginino)succinate <=> Fumarate + L-Arginine (R01086, EC 4.3.2.1). Catalysed by argininosuccinate lyase: argH (RZS28_02070).
Step 6: L-Arginine => CO2 + Ammonia. L-Arginine + 2 H2O <=> L-Ornithine + CO2 + 2 Ammonia (R13308, EC 3.5.3.27). Catalysed by arginine dihydrolase: RZS28_04620.

Further reactions
- N-Acetyl-L-citrulline => L-Citrulline. N-Acetyl-L-citrulline + H2O <=> Acetate + L-Citrulline (R09107, EC 3.5.1.16). Catalysed by acetylornithine deacetylase: argE.
- L-Glutamine => Ammonia. L-Glutamine + H2O <=> L-Glutamate + Ammonia (R00256, EC 3.5.1.2, 6.3.5.5). Catalysed by carbamoyl-phosphate synthase large subunit: carB; carbamoyl-phosphate synthase small subunit: carA; phosphoribosylformylglycinamidine synthase subunit PurQ / glutaminase: purQ (RZS28_02040).
- 2-Oxoglutarate => L-Glutamate. L-Aspartate + 2-Oxoglutarate <=> Oxaloacetate + L-Glutamate (R00355, EC 2.6.1.1). Catalysed by aspartate aminotransferase: RZS28_04335.

Modules complete in this genome
- Ornithine biosynthesis, glutamate => ornithine (M00028)
- Arginine biosynthesis, ornithine => arginine (M00844)
- Ornithine-ammonia cycle (M00978)
